Organism: Mus musculus (translated from human by orthology)
Evidence: text mining, prediction, high-throughput screens or automatic expansion of pathway diagrams; not curated as such by hand

Text-mined or predicted regulation:
Fos (Protein c-Fos) induces transcription of [this gene product] [ExTRI; PMID 16008525, 20180943]
Nfe2l2 (Nuclear factor erythroid 2-related factor 2) induces transcription of [this gene product] [ExTRI; PMID 20194533]
Sp1 induces transcription of [this gene product] [ExTRI; PMID 15466638]
Transcription factors without a cited paper, each regulates transcription of [this gene product]: Cebpa, Ctcf, Foxa1, Hnf4a, Sox2 [PAZAR, DoRothEA confidence D]; Tcf4 [ReMap, DoRothEA confidence D]

Target: Cyp2j9
Identifier: Q924D1